Organism: Mesobacillus jeotgali SBJS01, genome GCF_014856545.2 (Bacilli); 10 of 11 orthologous groups of one pathway present.

- IlvA, Threonine deaminase (COG1171; EC 4.3.1.19): FOF60_RS02905 (WP_225649786.1, 325 aa), FOF60_RS03005 (WP_192469922.1, 402 aa), FOF60_RS15480 (WP_192470479.1, 422 aa)
- IlvB, Acetolactate synthase large subunit (COG0028; EC 2.2.1.6): FOF60_RS02890 (WP_225649787.1, 572 aa), FOF60_RS10180 (WP_192471379.1, 582 aa), FOF60_RS10250 (WP_192471392.1, 543 aa), FOF60_RS18225 (WP_192471478.1, 569 aa)
- IlvH, Acetolactate synthase small subunit (COG0440; EC 2.2.1.6): FOF60_RS02895 (WP_192469847.1, 98 aa), FOF60_RS18220 (WP_192471479.1, 171 aa)
- IlvC, Ketol-acid reductoisomerase (COG0059; EC 1.1.1.86): FOF60_RS02900 (WP_192469846.1, 337 aa), FOF60_RS18215 (WP_192471480.1, 340 aa)
- IlvD, Dihydroxyacid dehydratase (COG0129; EC 4.2.1.9): FOF60_RS02885 (WP_192469849.1, 555 aa), FOF60_RS15540 (WP_192470467.1, 570 aa)
- LeuA, Isopropylmalate synthase (COG0119; EC 2.3.3.13): FOF60_RS16510 (WP_192470677.1, 300 aa), FOF60_RS18210 (WP_192471539.1, 512 aa)
- LeuC, 3-isopropylmalate dehydratase large subunit (COG0065; EC 4.2.1.33): FOF60_RS18200 (WP_192471482.1, 469 aa)
- LeuD, 3-isopropylmalate dehydratase small subunit (COG0066; EC 4.2.1.33): FOF60_RS18195 (WP_192471483.1, 198 aa)
- IlvE, Branched-chain amino acid aminotransferase (COG0115; EC 2.6.1.42): FOF60_RS00455 (WP_192473386.1, 291 aa), FOF60_RS02880 (WP_192469925.1, 297 aa), FOF60_RS18230 (WP_192471477.1, 300 aa), FOF60_RS19020 (WP_192472498.1, 284 aa)
- AspB, Alanine aminotransferase (COG0436; EC 2.6.1.2): FOF60_RS07535 (WP_192472667.1, 393 aa), FOF60_RS07725 (WP_192473590.1, 380 aa), FOF60_RS10085 (WP_192471363.1, 393 aa), FOF60_RS15885 (WP_192470576.1, 393 aa)
Not found in this genome: TyrB (COG1448)

Pathway or system: Isoleucine, leucine, valine biosynthesis.
